A KEGG organism pathway
Organism: Thermoplasma volcanium (Prokaryotes > Archaea > Thermoplasmatota > Thermoplasma)
Derived from the reference map by orthology, which does not show that the pathway is active here.

[Reactions]
- UDP-glucose => UDP-6-sulfoquinovose. UDP-glucose + Sulfite <=> UDP-6-sulfoquinovose + H2O (R05775, EC 3.13.1.1). Catalysed by UDP-sulfoquinovose synthase: TVG0519952.
- (2R)-3-Sulfolactate <=> 3-Sulfopyruvate. (2R)-3-Sulfolactate + NAD+ <=> 3-Sulfopyruvate + NADH + H+ (R07136, EC 1.1.1.37). Catalysed by malate dehydrogenase: TVG1151701.

Name of this pathway: Sulfoquinovose metabolism - Thermoplasma volcanium
KEGG pathway tvo00566
